Organism: Solanum lycopersicum
Source: MapMan bin assignment (MapMan store resource 539)

Origin recognition complex (6):
- LOC101264324 (origin of replication complex subunit 6)
- LOC101247031 (origin of replication complex subunit 2)
- LOC101264215 (origin of replication complex subunit 4)
- Solyc03g006420
- LOC101250867 (origin of replication complex subunit 3)
- LOC101260082 (origin of replication complex subunit 5)

MCM replicative helicase complex (8):
- LOC101243636 (DNA replication licensing factor MCM7-like protein)
- LOC101244828 (DNA replication licensing factor MCM6)
- LOC101256302 (DNA replication licensing factor MCM5)
- LOC101260396 (DNA replication licensing factor MCM2)
- LOC101264867 (DNA replication licensing factor MCM4)
- LOC101268250 (DNA replication licensing factor MCM3 homolog 2)
- Solyc01g107630
- Solyc06g050200

Helicase auxiliary factor (3):
LOC101265931, LOC101254874, Solyc01g006140

Helicase loading factor (1):
LOC101258564

Topoisomerase (1):
- LOC101261043 (DNA topoisomerase 1 alpha)

Topoisomerase (1):
LOC101250733

Chromatin stabilizing factor (1):
Solyc11g005690

MapMan bin: Cell division > DNA replication > preinitiation
Identifier: 13.1.1
Parent bin: Cell division > DNA replication
Child terms with annotated genes: Cell division > DNA replication > preinitiation > origin recognition complex (6); Cell division > DNA replication > preinitiation > MCM replicative DNA helicase complex (8); Cell division > DNA replication > preinitiation > helicase auxiliary factor (CDT1) (3); Cell division > DNA replication > preinitiation > helicase loading factor (CDC6) (1); Cell division > DNA replication > preinitiation > DNA topoisomerase (TOP1) (1); Cell division > DNA replication > preinitiation > DNA topoisomerase (TOP2) (1); Cell division > DNA replication > preinitiation > chromatin stabilizing factor (TSK) (1)
